Tryptophan metabolism in unclassified Erysipelotrichaceae (metagenomic species pangenome msp_0837)
Subsystem of Gut microbiome atlas model msp_0837, a genome-scale metabolic model of unclassified Erysipelotrichaceae (metagenomic species pangenome msp_0837). It holds 3 reactions.
The model file names no subsystems; reactions are grouped by the subsystem or pathway that their identifiers have in BiGG, VMH, KEGG or MetaCyc, so a group may be only a fragment of its pathway.

- O2 + L-Tryptophan → H2O + CO2 + Indole-3-acetamide in the cytosol. L-Tryptophan:oxygen 2-oxidoreductase(decarboxylating) (EC 1.13.12.3), no gene assigned.
- H2O + NAD + Indoleacetaldehyde → NADH + 2 H+ + Indoleacetate in the cytosol. Indole-3-acetaldehyde:NAD+ oxidoreductase (EC 1.2.1.3), no gene assigned.
- H2O + NAD + 5-Hydroxyindoleacetaldehyde → NADH + 2 H+ + 5-Hydroxyindoleacetate in the cytosol. 5-Hydroxyindoleacetaldehyde:NAD+ oxidoreductase (EC 1.2.1.3), no gene assigned.